# Sulfur metabolism - Thermosphaera aggregans
KEGG pathway tag00920
Organism: Thermosphaera aggregans (Prokaryotes > Archaea > Thermoproteota > Thermosphaera)
Derived from the reference map by orthology, which does not show that the pathway is active here.
Class: Metabolism > Energy metabolism

Reactions:
* 3'-Phosphoadenylyl sulfate => Sulfite. Thioredoxin + 3'-Phosphoadenylyl sulfate <=> Thioredoxin disulfide + Sulfite + Adenosine 3',5'-bisphosphate (R02021, EC 1.8.4.8). Catalysed by phosphoadenosine phosphosulfate reductase: Tagg_0839, Tagg_1210.
* O-Acetyl-L-serine + Hydrogen sulfide => L-Cysteine. O-Acetyl-L-serine + Hydrogen sulfide <=> L-Cysteine + Acetate (R00897, EC 2.5.1.47, 2.5.1.65). Catalysed by cysteine synthase: Tagg_0239; cysteine synthase / O-phosphoserine sulfhydrylase / cystathionine beta-synthase: Tagg_1314.
